A KEGG organism pathway
Organism: Halomicronema hongdechloris (Prokaryotes > Bacteria > Cyanobacteriota > Halomicronema)
The steps and any description are KEGG's general ones. This genome's genes are matched to them by orthology.
Only part of this genome's gene assignments is listed here.

[Reactions]
  Dolichyl phosphate D-mannose + [Protein]-L-serine <=> Dolichyl phosphate + G13027 (R07620, EC 2.4.1.109). Catalysed by dolichyl-phosphate-mannose-protein mannosyltransferase: pmt (XM38_017900).

This pathway is Other types of O-glycan biosynthesis - Halomicronema hongdechloris.
KEGG pathway hhg00514
Class: Metabolism > Glycan biosynthesis and metabolism
